Pathway: Glycolysis / Gluconeogenesis - Nannocystis punicea
KEGG pathway nann00010
Organism: Nannocystis punicea (Prokaryotes > Bacteria > Myxococcota > Nannocystis)
Derived from the reference map by orthology, which does not show that the pathway is active here.
Class: Metabolism > Carbohydrate metabolism

Glycolysis is the process of converting glucose into pyruvate and generating small amounts of ATP (energy) and NADH (reducing power). It is a central pathway that produces important precursor metabolites: six-carbon compounds of glucose-6P and fructose-6P and three-carbon compounds of glycerone-P, glyceraldehyde-3P, glycerate-3P, phosphoenolpyruvate, and pyruvate. Acetyl-CoA, another important precursor metabolite, is produced by oxidative decarboxylation of pyruvate. When the enzyme genes of this pathway are examined in completely sequenced genomes, the reaction steps of three-carbon compounds from glycerone-P to pyruvate form a conserved core module, which is found in almost all organisms and which sometimes contains operon structures in bacterial genomes. Gluconeogenesis is a synthesis pathway of glucose from noncarbohydrate precursors. It is essentially a reversal of glycolysis with minor variations of alternative paths.

Glycolysis (Embden-Meyerhof pathway), glucose => pyruvate (module M00001, complete in this genome)
Step 1: alpha-D-Glucose => alpha-D-Glucose 6-phosphate. ATP + alpha-D-Glucose <=> ADP + alpha-D-Glucose 6-phosphate (R01786, EC 2.7.1.2). Catalysed by glucokinase: O0S08_22855.
Step 2: alpha-D-Glucose 6-phosphate <=> D-Fructose 6-phosphate (R13199, EC 5.3.1.9). Catalysed by glucose-6-phosphate isomerase: O0S08_18800.
Step 3: D-Fructose 6-phosphate => D-Fructose 1,6-bisphosphate. ATP + D-Fructose 6-phosphate <=> ADP + D-Fructose 1,6-bisphosphate (R00756, EC 2.7.1.11). Catalysed by ATP-dependent phosphofructokinase / diphosphate-dependent phosphofructokinase: O0S08_45610.
Step 4: D-Fructose 1,6-bisphosphate <=> Glycerone phosphate + D-Glyceraldehyde 3-phosphate (R01068, EC 4.1.2.13). Catalysed by fructose-bisphosphate aldolase, class II: fbaA (O0S08_46465).
Step 5: Glycerone phosphate <=> D-Glyceraldehyde 3-phosphate. D-Glyceraldehyde 3-phosphate <=> Glycerone phosphate (R01015, EC 5.3.1.1). Catalysed by triosephosphate isomerase (TIM): tpiA (O0S08_20220).
Step 6: D-Glyceraldehyde 3-phosphate <=> 3-Phospho-D-glyceroyl phosphate. D-Glyceraldehyde 3-phosphate + Orthophosphate + NAD+ <=> 3-Phospho-D-glyceroyl phosphate + NADH + H+ (R01061, EC 1.2.1.12). Catalysed by glyceraldehyde 3-phosphate dehydrogenase (phosphorylating): O0S08_50805.
Step 7: 3-Phospho-D-glyceroyl phosphate <=> 3-Phospho-D-glycerate. ATP + 3-Phospho-D-glycerate <=> ADP + 3-Phospho-D-glyceroyl phosphate (R01512, EC 2.7.2.3). Catalysed by phosphoglycerate kinase: O0S08_20225.
Step 8: 3-Phospho-D-glycerate <=> 2-Phospho-D-glycerate. 2-Phospho-D-glycerate <=> 3-Phospho-D-glycerate (R01518, EC 5.4.2.12). Catalysed by 2,3-bisphosphoglycerate-independent phosphoglycerate mutase: gpmI (O0S08_08970).
Step 9: 2-Phospho-D-glycerate <=> Phosphoenolpyruvate. 2-Phospho-D-glycerate <=> Phosphoenolpyruvate + H2O (R00658, EC 4.2.1.11). Catalysed by enolase 1/2/3: eno (O0S08_02085).
Step 10: Phosphoenolpyruvate => Pyruvate. ATP + Pyruvate <=> ADP + Phosphoenolpyruvate (R00200, EC 2.7.1.40). Catalysed by pyruvate kinase: pyk (O0S08_41990).

Gluconeogenesis, oxaloacetate => fructose-6P (module M00003, complete in this genome)
Step 1: Oxaloacetate => Phosphoenolpyruvate. GTP + Oxaloacetate <=> GDP + Phosphoenolpyruvate + CO2 (R00431, EC 4.1.1.32). Catalysed by phosphoenolpyruvate carboxykinase (GTP): O0S08_24960. Alternatively: ITP + Oxaloacetate <=> IDP + Phosphoenolpyruvate + CO2 (R00726, EC 4.1.1.32). Catalysed by phosphoenolpyruvate carboxykinase (GTP): O0S08_24960.
Step 2: Phosphoenolpyruvate <=> 2-Phospho-D-glycerate. Reaction R00658 (eno), as in step 9 of module M00001.
Step 3: 2-Phospho-D-glycerate <=> 3-Phospho-D-glycerate. Reaction R01518 (gpmI), as in step 8 of module M00001.
Step 4: 3-Phospho-D-glycerate <=> 3-Phospho-D-glyceroyl phosphate. Reaction R01512 (O0S08_20225), as in step 7 of module M00001.
Step 5: 3-Phospho-D-glyceroyl phosphate <=> D-Glyceraldehyde 3-phosphate. Reaction R01061 (O0S08_50805), as in step 6 of module M00001.
Step 6: D-Glyceraldehyde 3-phosphate <=> Glycerone phosphate. Reaction R01015 (tpiA), as in step 5 of module M00001.
Step 7: Glycerone phosphate + D-Glyceraldehyde 3-phosphate <=> D-Fructose 1,6-bisphosphate. Reaction R01068 (fbaA), as in step 4 of module M00001.
Step 8: D-Fructose 1,6-bisphosphate => D-Fructose 6-phosphate. D-Fructose 1,6-bisphosphate + H2O <=> D-Fructose 6-phosphate + Orthophosphate (R00762, EC 3.1.3.11). Catalysed by fructose-1,6-bisphosphatase II / sedoheptulose-1,7-bisphosphatase: glpX (O0S08_49770).

Pyruvate oxidation, pyruvate => acetyl-CoA (module M00307, complete in this genome)
Step 1: Pyruvate + Thiamin diphosphate => 2-(alpha-Hydroxyethyl)thiamine diphosphate. Pyruvate + Thiamin diphosphate <=> 2-(alpha-Hydroxyethyl)thiamine diphosphate + CO2 (R00014, EC 1.2.4.1). Catalysed by pyruvate dehydrogenase E1 component subunit alpha: O0S08_12985; pyruvate dehydrogenase E1 component subunit beta: O0S08_12980.
Step 2: 2-(alpha-Hydroxyethyl)thiamine diphosphate + Enzyme N6-(lipoyl)lysine <=> [Dihydrolipoyllysine-residue acetyltransferase] S-acetyldihydrolipoyllysine + Thiamin diphosphate (R03270, EC 1.2.4.1). Catalysed by pyruvate dehydrogenase E1 component subunit alpha: O0S08_12985; pyruvate dehydrogenase E1 component subunit beta: O0S08_12980.
Step 3: [Dihydrolipoyllysine-residue acetyltransferase] S-acetyldihydrolipoyllysine <=> Acetyl-CoA + Enzyme N6-(dihydrolipoyl)lysine. Acetyl-CoA + Enzyme N6-(dihydrolipoyl)lysine <=> CoA + [Dihydrolipoyllysine-residue acetyltransferase] S-acetyldihydrolipoyllysine (R02569, EC 2.3.1.12). Catalysed by pyruvate dehydrogenase E2 component (dihydrolipoyllysine-residue acetyltransferase): O0S08_12975, O0S08_48590.
* Alternative to steps 1-3: Pyruvate => Acetyl-CoA. Pyruvate + CoA + NAD+ <=> Acetyl-CoA + CO2 + NADH + H+ (R00209, EC 1.2.1.104). Catalysed by pyruvate dehydrogenase E1 component subunit alpha: O0S08_12985; pyruvate dehydrogenase E1 component subunit beta: O0S08_12980; dihydrolipoyl dehydrogenase: lpdA (O0S08_09100), O0S08_44160, lpdA (O0S08_48595); pyruvate dehydrogenase E2 component (dihydrolipoyllysine-residue acetyltransferase): O0S08_12975, O0S08_48590. Alternatively: 2 Reduced ferredoxin + Acetyl-CoA + CO2 + 2 H+ <=> 2 Oxidized ferredoxin + Pyruvate + CoA (R01196, EC 1.2.7.11). Catalysed by 2-oxoglutarate/2-oxoacid ferredoxin oxidoreductase subunit alpha: O0S08_09070; 2-oxoglutarate/2-oxoacid ferredoxin oxidoreductase subunit beta: O0S08_09065.
Step 4: Enzyme N6-(dihydrolipoyl)lysine <=> Enzyme N6-(lipoyl)lysine. Enzyme N6-(dihydrolipoyl)lysine + NAD+ <=> Enzyme N6-(lipoyl)lysine + NADH + H+ (R07618, EC 1.8.1.4). Catalysed by dihydrolipoyl dehydrogenase: lpdA, O0S08_44160.

Further reactions
* beta-D-Glucose => beta-D-Glucose 6-phosphate. ATP + beta-D-Glucose <=> ADP + beta-D-Glucose 6-phosphate (R01600, EC 2.7.1.2). Catalysed by glucokinase: O0S08_22855.
* alpha-D-Glucose 6-phosphate <=> beta-D-Glucose 6-phosphate (R02739, EC 5.3.1.9). Catalysed by glucose-6-phosphate isomerase: O0S08_18800.
* alpha-D-Glucose 6-phosphate <=> beta-D-Fructose 6-phosphate (R02740, EC 5.3.1.9). Catalysed by glucose-6-phosphate isomerase: O0S08_18800.
* D-Fructose 6-phosphate <=> D-Fructose 1,6-bisphosphate. Diphosphate + D-Fructose 6-phosphate <=> Orthophosphate + D-Fructose 1,6-bisphosphate (R00764, EC 2.7.1.90). Catalysed by ATP-dependent phosphofructokinase / diphosphate-dependent phosphofructokinase: O0S08_45610.
* Pyruvate <=> Phosphoenolpyruvate. ATP + Pyruvate + H2O <=> AMP + Phosphoenolpyruvate + Orthophosphate (R00199, EC 2.7.9.2). Catalysed by pyruvate, water dikinase: ppsA (O0S08_47055).
* Acetate => Acetyl-CoA. ATP + Acetate + CoA <=> AMP + Diphosphate + Acetyl-CoA (R00235, EC 6.2.1.1). Catalysed by acetyl-CoA synthetase: acs (O0S08_23605).
* Acetaldehyde <=> Acetate. Acetaldehyde + NADP+ + H2O <=> Acetate + NADPH + H+ (R00711, EC 1.2.1.-). Catalysed by aldehyde dehydrogenase: O0S08_49700.
* Ethanol <=> Acetaldehyde. Ethanol + NADP+ <=> Acetaldehyde + NADPH + H+ (R00746, EC 1.1.1.2). Catalysed by alcohol dehydrogenase (NADP+): O0S08_31500, O0S08_34385.
* Ethanol <=> Acetaldehyde. Ethanol + NAD+ <=> Acetaldehyde + NADH + H+ (R00754, EC 1.1.1.1). Catalysed by S-(hydroxymethyl)glutathione dehydrogenase / alcohol dehydrogenase: O0S08_23620; alcohol dehydrogenase, propanol-preferring: O0S08_47045.

Compounds on the reference map, across all species
Pyruvate; Acetyl-CoA; D-Glucose; Acetate; Oxaloacetate; Thiamin diphosphate; Phosphoenolpyruvate; Acetaldehyde; D-Fructose 6-phosphate; D-Glucose 1-phosphate; Glycerone phosphate; D-Glyceraldehyde 3-phosphate; (S)-Lactate; 3-Phospho-D-glycerate; beta-D-Glucose; 3-Phospho-D-glyceroyl phosphate; alpha-D-Glucose; D-Fructose 1,6-bisphosphate; Ethanol; 2-Phospho-D-glycerate; alpha-D-Glucose 6-phosphate; 2,3-Bisphospho-D-glycerate; beta-D-Glucose 6-phosphate; Salicin; 2-(alpha-Hydroxyethyl)thiamine diphosphate; Arbutin; Arbutin 6-phosphate; Salicin 6-phosphate; Enzyme N6-(lipoyl)lysine; Enzyme N6-(dihydrolipoyl)lysine; [Dihydrolipoyllysine-residue acetyltransferase] S-acetyldihydrolipoyllysine

Modules complete in this genome
* Glycolysis, core module involving three-carbon compounds (M00002)
* Gluconeogenesis, oxaloacetate => fructose-6P (M00003)
* Glycolysis (Embden-Meyerhof pathway), glucose => pyruvate (M00001)
* Pyruvate oxidation, pyruvate => acetyl-CoA (M00307)

Related pathways
* Citrate cycle (TCA cycle); Pentose phosphate pathway; Starch and sucrose metabolism; Pyruvate metabolism; Propanoate metabolism; Carbon fixation by Calvin cycle
